Organism: Amborella trichopoda
Source: MapMan bin assignment (PLAZA 5.0)

Genes assigned to this bin (1):
- ATR0564G422

MapMan bin: DNA damage response > nucleotide excision repair (NER) > global genome nucleotide excision repair (GG-NER) > DNA repair protein (XPC)
Identifier: 14.6.1.2
Parent bin: DNA damage response > nucleotide excision repair (NER) > global genome nucleotide excision repair (GG-NER)
